Fatty Acid Metabolism in Slackia heliotrinireducens DSM 20476
Subsystem of EMBL GEMs Slackia heliotrinireducens DSM 20476, a genome-scale metabolic model of Slackia heliotrinireducens DSM 20476. It holds 4 reactions.
The model file names no subsystems; reactions are grouped by the subsystem or pathway that their identifiers have in BiGG, VMH, KEGG or MetaCyc, so a group may be only a fragment of its pathway.

- H+ + NADPH + O2 + Stearoyl-CoA (n-C18:0CoA) => 2 H2O + NADP+ + Octadecenoyl-CoA (n-C18:1CoA) in the cytosol. Stearoyl CoA desaturase  n C180CoA   n C181CoA (EC 1.14.19.1), no gene assigned.
- ATP + 7 CoA + 6 FAD + 6 H2O + 6 NAD+ + Tetradecanoate (n-C14:0) => 7 Acetyl-CoA + AMP + 6 FADH2 + 6 H+ + 6 NADH + Diphosphate in the cytosol. Fatty acid oxidation (tetradecanoate), no gene assigned.
- ATP + 8 CoA + 7 FAD + 7 H2O + Hexadecanoate (n-C16:0) + 7 NAD+ => 8 Acetyl-CoA + AMP + 7 FADH2 + 7 H+ + 7 NADH + Diphosphate in the cytosol. Fatty acid oxidation (n-C16:0), no gene assigned.
- ATP + 9 CoA + 8 FAD + 8 H2O + 8 NAD+ + Octadecanoate (n-C18:0) => 9 Acetyl-CoA + AMP + 8 FADH2 + 8 H+ + 8 NADH + Diphosphate in the cytosol. Fatty acid oxidation (octadecanoate), no gene assigned.